Organism: Leeuwenhoekiella aestuarii. Proteins placed by automatic annotation (unreviewed entries).

Member: 6-carboxytetrahydropterin synthase (EC 4.1.2.50). Genes: DSM04_1055 (A0A4Q0NT88), DSM04_101202 (A0A4Q0P0C2)
  7,8-dihydroneopterin 3'-triphosphate + H2O = 6-carboxy-5,6,7,8-tetrahydropterin + triphosphate + acetaldehyde + 2 H(+) [RHEA:27966]
Member: 7-carboxy-7-deazaguanine synthase (EC 4.3.99.3). Genes: queE (DSM04_10644, A0A4Q0NRV0)
  6-carboxy-5,6,7,8-tetrahydropterin + H(+) = 7-carboxy-7-carbaguanine + NH4(+) [RHEA:27974]

Pathway: 7-cyano-7-deazaguanine biosynthesis (purine metabolism) in Leeuwenhoekiella aestuarii.
